Organism: Oryza sativa ssp. indica
Source: MapMan bin assignment (PLAZA 5.0)

Genes assigned to this bin (2):
- OsR498G0204741400.01
- OsR498G0611988700.01

MapMan bin: Cell cycle organisation > cell cycle control > regulation > transcription factor (DEL)
Identifier: 13.1.2.3
Parent bin: Cell cycle organisation > cell cycle control > regulation
